MapMan bin: Protein biosynthesis > organelle machinery > plastidial ribosome > small ribosomal subunit proteome > component psRPS14
Species: Olea europaea
Database: MapMan bin assignment (PLAZA 5.0)
Identifier: 17.7.2.2.14
Parent bin: Protein biosynthesis > organelle machinery > plastidial ribosome > small ribosomal subunit proteome

Genes assigned to this bin (2):
- Oeu017222.1
- Oeu062844.1
